One subsystem of AGORA2 Enterococcus faecalis ERR1203921, a genome-scale metabolic model of Enterococcus faecalis ERR1203921, version 2.01: 7 reactions and 13 genes.

- Water + Lactose → D-Galactose + D-glucose in the cytosol. b-galactosidase (EC 3.2.1.23), encoded by ERR1203921.contigs.RAST.CDS.597. MetaNetX MNXR93705.
- ATP + D-Galactose → ADP + D-galactopyranose 1-phosphate + proton in the cytosol. Galactokinase (EC 2.7.1.6), encoded by ERR1203921.contigs.RAST.CDS.107. MetaNetX MNXR32659.
- D-galactopyranose 1-phosphate + proton + UTP ⇌ Diphosphate + UDP-D-galactose(2-) in the cytosol. Galactose-1-Phosphate Uridylyltransferase (EC 2.7.7.10, 2.7.7.64), encoded by ERR1203921.contigs.RAST.CDS.1493 or ERR1203921.contigs.RAST.CDS.2569. Rhea 14212; KEGG R00502; MetaNetX MNXR100014.
- UDPglucose ⇌ UDP-D-galactose(2-) in the cytosol. UDPglucose 4-Epimerase (EC 5.1.3.2), encoded by ERR1203921.contigs.RAST.CDS.2570 or ERR1203921.contigs.RAST.CDS.953 or ERR1203921.contigs.RAST.CDS.2710 or ERR1203921.contigs.RAST.CDS.108 or ERR1203921.contigs.RAST.CDS.1494 or ERR1203921.contigs.RAST.CDS.1036. KEGG R00291; MetaNetX MNXR105057.
- D-galactopyranose 1-phosphate + UDPglucose ⇌ D-Glucose 1-phosphate + UDP-D-galactose(2-) in the cytosol. UDPglucose-Hexose-1-Phosphate Uridylyltransferase (EC 2.7.7.12), no gene assigned. KEGG R00955; MetaNetX MNXR105090.
- D-Glucose 1-phosphate + proton + UTP ⇌ Diphosphate + UDPglucose in the cytosol. UTP-Glucose-1-Phosphate Uridylyltransferase (EC 2.7.7.9), encoded by ERR1203921.contigs.RAST.CDS.1241. MetaNetX MNXR69105.
- D-Tagatose 1,6-biphosphate ⇌ Dihydroxyacetone phosphate + Glyceraldehyde 3-phosphate in the cytosol. Tagatose-bisphosphate aldolase (EC 4.1.2.40), encoded by ERR1203921.contigs.RAST.CDS.595 or ERR1203921.contigs.RAST.CDS.790. MetaNetX MNXR51075.

Subsystem: Galactose metabolism